L-arginine biosynthesis in Flagellimonas zhangzhouensis

Class: Amino-acid biosynthesis. Proteins placed by automatic annotation (unreviewed entries).

Sub-pathway: N(2)-acetyl-L-ornithine from L-glutamate
Step 2 of 4: acetylglutamate kinase (EC 2.7.2.8). Genes: argB (SAMN04487892_2123, A0A1H2VKQ2)
  N-acetyl-L-glutamate + ATP = N-acetyl-L-glutamyl 5-phosphate + ADP [RHEA:14629]
Step 3 of 4: N-acetyl-gamma-glutamyl-phosphate reductase (EC 1.2.1.38). Genes: argC (SAMN04487892_2128, A0A1H2VLB6)
  N-acetyl-L-glutamate 5-semialdehyde + phosphate + NADP(+) = N-acetyl-L-glutamyl 5-phosphate + NADPH + H(+) [RHEA:21588]

Sub-pathway: carbamoyl phosphate from bicarbonate
Step 1 of 1: carbamoyl-phosphate synthase (glutamine-hydrolyzing) (EC 6.3.5.5). Genes: carA (SAMN04487892_0106, A0A1H2Q7F2)
  hydrogencarbonate + L-glutamine + 2 ATP + H2O = carbamoyl phosphate + L-glutamate + 2 ADP + phosphate + 2 H(+) [RHEA:18633]
  L-glutamine + H2O = L-glutamate + NH4(+) [RHEA:15889]

Sub-pathway: L-arginine from L-ornithine and carbamoyl phosphate
Step 3 of 3: argininosuccinate lyase (EC 4.3.2.1). Genes: argH (SAMN04487892_2121, A0A1H2VLV6)
  2-(N(omega)-L-arginino)succinate = fumarate + L-arginine [RHEA:24020]

Not placed at a step:
Member: N-succinylornithine carbamoyltransferase (EC 2.1.3.11). Genes: argF' (SAMN04487892_2125, A0A1H2VKZ1)
  N(2)-succinyl-L-ornithine + carbamoyl phosphate = N(2)-succinyl-L-citrulline + phosphate + H(+) [RHEA:25884]
Other members. Genes: SAMN04487892_2129 (A0A1H2VL76)
